Organism: Sediminicurvatus halobius. Proteins placed by automatic annotation (unreviewed entries).

Member: 3,8-divinyl protochlorophyllide a 8-vinyl-reductase (NADPH) (EC 1.3.1.75). Genes: DEM34_06765 (A0A2U2N3Z1)
  protochlorophyllide a + NADP(+) = 3,8-divinyl protochlorophyllide a + NADPH + H(+) [RHEA:48884]

Pathway: chlorophyll biosynthesis (porphyrin-containing compound metabolism) in Sediminicurvatus halobius.
